Organism: Granulicella aggregans. Proteins placed by automatic annotation (unreviewed entries).

Member: protein-tyrosine-phosphatase (EC 3.1.3.48). Genes: HDF16_004513 (A0A7W7ZH17)
  O-phospho-L-tyrosyl-[protein] + H2O = L-tyrosyl-[protein] + phosphate [RHEA:10684]

Pathway: capsule polysaccharide biosynthesis (capsule biogenesis) in Granulicella aggregans.
